3-deoxy-D-manno-octulosonate biosynthesis in Halomonas stenophila

Class: Carbohydrate biosynthesis. Proteins placed by automatic annotation (unreviewed entries).

Sub-pathway: 3-deoxy-D-manno-octulosonate from D-ribulose 5-phosphate
Step 2 of 3: 3-deoxy-8-phosphooctulonate synthase (EC 2.5.1.55). Genes: kdsA (FHR97_000899, A0A7W5HIP0)
  D-arabinose 5-phosphate + phosphoenolpyruvate + H2O = 3-deoxy-alpha-D-manno-2-octulosonate-8-phosphate + phosphate [RHEA:14053]
